Organism: Brumicola nitratireducens FR1064. Proteins placed by automatic annotation (unreviewed entries).

Sub-pathway: L-glutamate from L-proline
Step 2 of 2: L-glutamate gamma-semialdehyde dehydrogenase (EC 1.2.1.88); proline dehydrogenase (EC 1.5.5.2). Genes: putA (GNIT_2912, G4QMS6)
  L-glutamate 5-semialdehyde + NAD(+) + H2O = L-glutamate + NADH + 2 H(+) [RHEA:30235]
  L-proline + a quinone = (S)-1-pyrroline-5-carboxylate + a quinol + H(+) [RHEA:23784]

Pathway: L-proline degradation into L-glutamate (amino-acid degradation) in Brumicola nitratireducens FR1064.
